Cell cycle organisation > mitosis and meiosis > meiotic recombination > meiotic double strand break initiation > meiotic topoisomerase-VI complex > accessory component RHL1
Amborella trichopoda, MapMan bin assignment (PLAZA 5.0)

Identifier: 13.3.5.2.1.4
Parent bin: Cell cycle organisation > mitosis and meiosis > meiotic recombination > meiotic double strand break initiation > meiotic topoisomerase-VI complex

Genes assigned to this bin (1):
- ATR0618G270
